Retinol metabolism in Pycnonotus jocosus

Class: Cofactor metabolism. Proteins placed by automatic annotation (unreviewed entries).

Member: NADP-retinol dehydrogenase (EC 1.1.1.300). Genes: Rdh10 (PYCJOC_R05362, A0A7L2NVI5)
  all-trans-retinol + NADP(+) = all-trans-retinal + NADPH + H(+) [RHEA:25033]
